A KEGG organism pathway
Organism: Carlito syrichta (Philippine tarsier) (Eukaryotes > Animals > Mammals > Primates)
Derived from the reference map by orthology, which does not show that the pathway is active here.

Interactions and regulation (reference wiring, genes placed by orthology)
* CD58 activates CD2.
* CLDN15 group (CLDN15, CLDN6, CLDN9, CLDN23, CLDN14, CLDN11, CLDN4, CLDN7, CLDN8, CLDN17, CLDN20, CLDN12, CLDN24, CLDN22, CLDN16, CLDN1, CLDN10, CLDN18, CLDN19, CLDN2, CLDN25) binds CLDN15 group.
* OCLN binds OCLN.
* F11R binds F11R and the complex of ITGB2/103272700 [ITGB2] + ITGAL.
* The complex of ITGB2/103272700 [ITGB2] + ITGAL activates ICAM1.
* ICAM3 binds the complex of ITGB2/103272700 [ITGB2] + ITGAL.
* 103253747 [NECTIN3] binds NECTIN1.
* CD80 activates CD28, CTLA4 and CD274.
* CD86 activates CD28 and CTLA4.
* ICOSLG activates ICOS, CD28 and CTLA4.
* VSIR activates IGSF11.
* CD274 activates CD80.
* 103251393 [MHC1] group (103251393 [MHC1], 103268467 [MHC1], 103271436 [MHC1], 103273534 [MHC1], 103273536 [MHC1], 103276998 [MHC1], 103277080 [MHC1]) activates CD8B and 103270208 [TRBV]/103270219 [TRBV].
* ICAM3/ICAM1 activates the complex of ITGB2/103272700 [ITGB2] + ITGAL.
* F11R binds JAM2 and JAM3.
* JAM3 binds JAM2 and JAM3.
* JAM2 binds JAM2 and JAM3.
* ESAM binds ESAM.
* CDH5 binds CDH5.
* JAM3 binds the complex of ITGB2/103272700 [ITGB2] + ITGAM.
* The complex of ITGB2/103272700 [ITGB2] + ITGAM activates ICAM1.
* CDH2 activates CDH2.
* L1CAM binds NCAM1/NCAM2 and L1CAM.
* NCAM1/NCAM2 binds NCAM1/NCAM2.
* CADM1 binds CADM1.
* NEGR1 binds NEGR1.
* NFASC binds the complex of CNTNAP1 + CNTN1.
* CNTN2 binds CNTN2.
* NECTIN1 activates NECTIN1.
* 103268676 [CDH1] activates 103268676 [CDH1].
* 103256945 [MHC2] group (103256945 [MHC2], 103262681 [MHC2], 103262695 [MHC2], 103262757 [MHC2], 103266905 [MHC2], 103267365 [MHC2], 103267988 [MHC2], 103271929 [MHC2], 103271936 [MHC2], 103272282 [MHC2]) activates CD4 and 103270208 [TRBV]/103270219 [TRBV].
* CD274 activates PDCD1.
* CD40 binds CD40LG.
* PVR activates CD226 and TIGIT.
* NECTIN2 activates CD226 and TIGIT.
* 103253747 [NECTIN3] activates TIGIT.
* PECAM1 binds PECAM1.
* CD99/CD99L2 binds CD99/CD99L2.
* The complex of ITGA9/103256188 [ITGA9] + ITGB1 activates VCAM1.
* VCAM1 binds the complex of ITGB7 + ITGA4.
* JAM2 binds the complex of ITGB1 + ITGA4.
* The complex of ITGB1 + ITGA4 activates VCAM1.
* LRRC4C activates NTNG1.
* LRRC4B activates PTPRF.
* MPZ binds MPZ.
* MAG binds MAG.
* 103268676 [CDH1] binds 103268676 [CDH1].
* CDH2 binds CDH2.
* PDCD1LG2 activates PDCD1.
* ALCAM binds CD6.
* CD40LG activates CD40.
* CD28 activates CD80.
* CD58 binds CD2.
* JAM3 binds the complex of ITGB2/103272700 [ITGB2] + ITGAM.
* SELP binds SELPLG.
* SELPLG activates SELP and SELE.
* SELE binds GLG1.
* CD34 binds SELL.
* SELL binds MADCAM1.
* MADCAM1 binds the complex of ITGB7 + ITGA4.
* NRXN2/NRXN3/NRXN1 activates NLGN3 group (NLGN3, NLGN1, NLGN2, 103267842 [NLGN]).
* PTPRD binds SLITRK3.
* NECTIN2 binds 103253747 [NECTIN3].
* The complex of ITGB2/103272700 [ITGB2] + ITGAL activates CD226 and ICAM3/ICAM1.
* ICAM3/ICAM1 activates the complex of ITGB2/103272700 [ITGB2] + ITGAL.
* ICAM3/ICAM1 binds the complex of ITGB2/103272700 [ITGB2] + ITGAL.
* PECAM1 activates PECAM1.
* CNTN1 activates NRCAM.
* NCAM1/NCAM2 activates NCAM1/NCAM2.
* CADM3 binds CADM3.
* 103259745 [PTPRM] binds 103259745 [PTPRM].
* NFASC binds the complex of CNTNAP1 + CNTN1.
* CDH3 binds CDH3.
* PTPRC binds CD22.
* SPN binds SIGLEC1.
* ICAM3/ICAM1 binds the complex of ITGB2/103272700 [ITGB2] + ITGAL.
* JAML binds CXADR.
* L1CAM activates L1CAM.
* CNTN2 binds CNTN2 and L1CAM.
* CNTN2 binds CNTN2.
* CDH4 activates CDH4.
* 103255186 [CDH15] binds 103255186 [CDH15].

Genes
* CD6 (103249440): T-cell differentiation antigen CD6 [K06456]
* GLG1 (103249833): Golgi apparatus protein 1 [K06816]
* NLGN3 (103250260): neuroligin-3 isoform X2 [K07378]
* ICAM3 (103250407): intercellular adhesion molecule 3 [K06486]
* NECTIN2 (103250682): nectin-2 [K06531]
* CLDN15 (103250901): claudin-15 [K06087]
* NRXN2 (103251072): neurexin-2-beta [K07377]
* 103251393: class I histocompatibility antigen, Gogo-B*0101 alpha chain-like [K06751]
* CDH3 (103251727): cadherin-3 [K06796]
* MADCAM1 (103251751): mucosal addressin cell adhesion molecule 1 [K06779]
* SLITRK4 (103251952): SLIT and NTRK-like protein 4 isoform X1 [K25835]
* CLDN6 (103252040): claudin-6 [K06087]
* CLDN9 (103252041): claudin-9 [K06087]
* CDH5 (103252060): cadherin-5 [K06533]
* CD4 (103252157): T-cell surface glycoprotein CD4 [K06454]
* JAML (103252318): junctional adhesion molecule-like [K28137]
* LRRC4B (103252597): leucine-rich repeat-containing protein 4B [K16360]
* CLDN23 (103252995): claudin-23 [K06087]
* NTNG1 (103253502): netrin-G1 [K07522]
* CD22 (103253692): B-cell receptor CD22 isoform X1 [K06467]
* MAG (103253693): myelin-associated glycoprotein [K06771]
* CD99 (103253740): CD99 antigen [K06520]
* 103253747: poliovirus receptor-related protein 3 [K06592]
* CLDN14 (103254135): claudin-14 [K06087]
* CD80 (103254574): T-lymphocyte activation antigen CD80 [K05412]
* LRRC4 (103254992): leucine-rich repeat-containing protein 4 [K16351]
* CD86 (103255013): T-lymphocyte activation antigen CD86 [K05413]
* L1CAM (103255115): neural cell adhesion molecule L1 [K06550]
* 103255186: cadherin 15, M-cadherin [K06809]
* NLGN1 (103255322): neuroligin-1 [K07378]
* NEO1 (103255387): neogenin [K06766]
* 103256188: integrin alpha 9 [K06585]
* CLDN11 (103256205): claudin-11 isoform X1 [K06087]
* 103256945: SLA class II histocompatibility antigen, DQ haplotype D alpha chain-like [K06752]
* PTPRF (103257015): receptor-type tyrosine-protein phosphatase F [K05695; EC 3.1.3.48]
* VSIR (103257026): V-type immunoglobulin domain-containing suppressor of T-cell activation [K23268]
* NCAM1 (103257038): neural cell adhesion molecule 1 isoform X5 [K06491]
* PTPRD (103257081): receptor-type tyrosine-protein phosphatase delta isoform X3 [K06777; EC 3.1.3.48]
* NEGR1 (103257526): neuronal growth regulator 1 [K06775]
* CLDN4 (103258044): claudin-4 [K06087]
* PVR (103258362): poliovirus receptor [K06539]
* VTCN1 (103258677): V-set domain-containing T-cell activation inhibitor 1 [K06747]
* LRRC4C (103258835): leucine-rich repeat-containing protein 4C [K07523]
* CD8B (103258929): T-cell surface glycoprotein CD8 beta chain [K06459]
* SLITRK2 (103259098): SLIT and NTRK-like protein 2 isoform X1 [K25833]
* 103259745: receptor-type tyrosine-protein phosphatase mu-like [K05693; EC 3.1.3.48]
* SDC4 (103259856): syndecan-4 [K16338]
* ITGAL (103260120): integrin alpha-L [K05718]
* ESAM (103260184): endothelial cell-selective adhesion molecule [K06787]
* MPZ (103260259): LOW QUALITY PROTEIN: myelin protein P0 [K06770]
* CD40 (103260263): tumor necrosis factor receptor superfamily member 5 isoform X2 [K03160]
* CD274 (103260344): programmed cell death 1 ligand 1 [K06745]
* PDCD1LG2 (103260347): LOW QUALITY PROTEIN: programmed cell death 1 ligand 2 [K06708]
* CADM1 (103260420): cell adhesion molecule 1 [K06781]
* SELPLG (103260503): P-selectin glycoprotein ligand 1 [K06544]
* ALCAM (103261286): CD166 antigen isoform X1 [K06547]
* NRXN3 (103261501): neurexin 3 isoform X1 [K07377]
* NECTIN1 (103261829): nectin-1 [K06081]
* VCAN (103261972): versican core protein isoform X1 [K06793]
* CD99L2 (103262170): CD99 antigen-like protein 2 [K06520]
* SDC1 (103262509): syndecan-1 [K06257]
* CD2 (103262522): T-cell surface antigen CD2 isoform X1 [K06449]
* 103262681: HLA class II histocompatibility antigen, DP beta 1 chain-like isoform X2 [K06752]
* 103262695: HLA class II histocompatibility antigen, DP alpha 1 chain-like [K06752]
* 103262757: HLA class II histocompatibility antigen, DO alpha chain [K06752]
* SLITRK5 (103262792): SLIT and NTRK-like protein 5 [K25836]
* PECAM1 (103262803): platelet endothelial cell adhesion molecule [K06471]
* ICAM1 (103262952): intercellular adhesion molecule 1 [K06490]
* CLDN7 (103263231): claudin-7 isoform X1 [K06087]
* ITGA9 (103263605): integrin alpha-9 [K06585]
* SELP (103263681): P-selectin [K06496]
* SELL (103263682): LOW QUALITY PROTEIN: L-selectin [K06495]
* SELE (103263683): E-selectin [K06494]
* ITGB2 (103263899): integrin beta-2 [K06464]
* CLDN8 (103264224): claudin-8 [K06087]
* CLDN17 (103264225): claudin-17 [K06087]
* ITGAM (103264400): integrin alpha-M [K06461]
* ITGA8 (103264529): integrin alpha-8 [K06584]
* CLDN20 (103264556): claudin-20 [K06087]
* NLGN2 (103264616): neuroligin-2 [K07378]
* PTPRC (103264708): receptor-type tyrosine-protein phosphatase C [K06478; EC 3.1.3.48]
* SLITRK6 (103265096): SLIT and NTRK-like protein 6 [K25837]
* PDCD1 (103265416): programmed cell death protein 1 [K06744]
* CLDN12 (103265727): claudin-12 [K06087]
* SDC2 (103265735): syndecan-2 [K16336]
* CLDN24 (103266179): putative claudin-24 [K06087]
* CLDN22 (103266180): claudin-22 [K06087]
* 103266905: HLA class II histocompatibility antigen, DQ beta 1 chain-like isoform X2 [K06752]
* CADM3 (103266944): cell adhesion molecule 3 isoform X2 [K06780]
* VCAM1 (103267098): vascular cell adhesion protein 1 isoform X1 [K06527]
* ITGB1 (103267282): integrin beta-1 isoform X2 [K05719]
* CDH4 (103267346): cadherin-4 isoform X1 [K06797]
* 103267365: HLA class II histocompatibility antigen, DRB1-1 beta chain-like [K06752]
* JAM2 (103267557): junctional adhesion molecule B [K06735]
* CNTN1 (103267738): contactin-1 isoform X1 [K06759]
* 103267842: neuroligin [K07378]
* 103267988: LOW QUALITY PROTEIN: HLA class II histocompatibility antigen, DRB1-9 beta chain-like [K06752]
* ITGAV (103268155): integrin alpha-V [K06487]
* TIGIT (103268306): T-cell immunoreceptor with Ig and ITIM domains [K16350]
* F11R (103268377): junctional adhesion molecule A [K06089]
* 103268467: patr class I histocompatibility antigen, B-2 alpha chain-like isoform X1 [K06751]
* 103268676: cadherin 1, type 1, E-cadherin [K05689]
* SDC3 (103268681): syndecan-3 isoform X2 [K16337]
* SIGLEC1 (103268981): LOW QUALITY PROTEIN: sialoadhesin [K06548]
* NRXN1 (103269706): neurexin-1 isoform X10 [K07377]
* 103270208: T-cell receptor beta chain V region [K10785]
* 103270219: T-cell receptor beta chain V region [K10785]
* CD226 (103270328): CD226 antigen [K06567]
* OCLN (103270357): occludin isoform X1 [K06088]
* CNTNAP1 (103270702): contactin-associated protein 1 [K07379]
* CD34 (103270788): hematopoietic progenitor cell antigen CD34 [K06474]
* ITGB8 (103270895): integrin beta-8 [K06591]
* IGSF11 (103271428): immunoglobulin superfamily member 11 isoform X1 [K06791]
* 103271436: HLA class I histocompatibility antigen, A-11 alpha chain-like [K06751]
* 103271929: HLA class II histocompatibility antigen, DM beta chain isoform X2 [K06752]
* 103271936: HLA class II histocompatibility antigen, DO beta chain isoform X1 [K06752]
* 103272282: HLA class II histocompatibility antigen, DR alpha chain [K06752]
* ICOSLG (103272617): ICOS ligand [K06710]
* 103272700: integrin beta-2-like [K06464]
* CD40LG (103272733): CD40 ligand isoform X1 [K03161]
* ITGA6 (103273336): integrin alpha-6 isoform X2 [K06485]
* JAM3 (103273408): LOW QUALITY PROTEIN: junctional adhesion molecule C [K06785]
* ITGA4 (103273427): integrin alpha-4 [K06483]
* CD276 (103273493): CD276 antigen [K06746]
* 103273534: HLA class I histocompatibility antigen, B-15 alpha chain-like [K06751]
* 103273536: HLA class I histocompatibility antigen, B-15 alpha chain-like [K06751]
* NRCAM (103274023): neuronal cell adhesion molecule isoform X1 [K06756]
* CLDN16 (103274064): LOW QUALITY PROTEIN: claudin-16 [K06087]
* CLDN1 (103274065): claudin-1 [K06087]
* CDH2 (103274113): cadherin-2 isoform X1 [K06736]
* ITGB7 (103274618): integrin beta-7 [K06590]
* CLDN10 (103274708): claudin-10 isoform X1 [K06087]
* SLITRK3 (103275005): SLIT and NTRK-like protein 3 isoform X1 [K25834]
* CLDN18 (103275067): claudin-18 isoform X1 [K06087]
* CLDN19 (103275195): claudin-19 [K06087]
* CXADR (103275437): coxsackievirus and adenovirus receptor [K06788]
* CLDN2 (103275455): claudin-2 [K06087]
* CLDN25 (103275959): putative claudin-25 [K06087]
* CD58 (103276097): lymphocyte function-associated antigen 3 isoform X1 [K06492]
* NCAM2 (103276636): neural cell adhesion molecule 2 isoform X1 [K06491]
* SLITRK1 (103276810): SLIT and NTRK-like protein 1 [K25832]
* CD28 (103276858): T-cell-specific surface glycoprotein CD28 isoform X1 [K06470]
* CTLA4 (103276859): cytotoxic T-lymphocyte protein 4 isoform X1 [K06538]
* ICOS (103276881): inducible T-cell costimulator [K06713]
* 103276998: HLA class I histocompatibility antigen, B-37 alpha chain-like [K06751]
* 103277080: HLA class I histocompatibility antigen, A-23 alpha chain-like [K06751]
* CNTN2 (103277277): contactin-2 [K06760]
* NFASC (103277278): neurofascin isoform X2 [K06757]
* SPN (110596462): leukosialin [K06477]

The pathway described above: Cell adhesion molecules - Carlito syrichta (Philippine tarsier)
KEGG pathway csyr04514
Class: Environmental Information Processing > Signaling molecules and interaction

Cell adhesion molecules (CAMs) are (glyco)proteins expressed on the cell surface and play a critical role in a wide array of biologic processes that include hemostasis, the immune response, inflammation, embryogenesis, and development of neuronal tissue. There are four main groups: the integrin family, the immunoglobulin superfamily, selectins, and cadherins. Membrane proteins that mediate immune cell–cell interactions fall into different categories, namely those involved in antigen recognition, costimulation and cellular adhesion. Furthermore cell-cell adhesions are important for brain morphology and highly coordinated brain functions such as memory and learning. During early development of the nervous system, neurons elongate their axons towards their targets and establish and maintain synapses through formation of cell-cell adhesions. Cell-cell adhesions also underpin axon-axon contacts and link neurons with supporting schwann cells and oligodendrocytes.

Related pathways
* Adherens junction; Tight junction; Complement and coagulation cascades; T cell receptor signaling pathway; Leukocyte transendothelial migration
